Inflammatory response pathway
Organism: Rattus norvegicus. WikiPathways WP453.
This pathway was inferred from Homo sapiens pathway WP453.gpml (WP453_r142098) with a 90.0% conversion rate.
Classified as: epithelial cell; fibroblast; inflammatory response pathway; CD4-positive helper T cell; B cell

Inflammation is a protective response of cells to pathogens, infection or tissue damage. It involves the coordinated communication of different immune cells and blood vessels through an intricate cascade of molecular signals. Inflammation can cause fever, cardiovascular pathology, allergy anaphylaxis, fibrosis, autoimmunity, etc.

The inflammatory response has four phases: inflammatory inducers (infection or tissue damage), inflammatory sensors (mast cells and macrophages), inflammatory mediators (cytokines, chemokines, etc.) and the tissues that are affected. Each phase has many options that are triggered based on the type pathogen introduced.

In addition, chronic inflammatory conditions, where an inducer is not well defined, are becoming more common. These conditions are of particular interest because they coincide with other diseases such as obesity, type 2 diabetes, atherosclerosis, neurodegenerative diseases and cancer. Source

Proteins on this pathway have targeted assays available via the CPTAC Assay Portal

Interactions:
- B cell is linked to (IGHA2, IGHA1, IGHM)
- B cell is linked to Il4r
- B cell is linked to Il5ra
- B cell is linked to Cd40lg
- B cell is linked to Cd28 (catalysed by (Cd86, Cd80))
- Cd40lg is linked to Cd40
- Cd40 is linked to TH cell
- TH cell is linked to (Lck, Zap70)
- TH cell -> (Ifng, Il2, Il4, Il5)
- TH cell is linked to (Il2rb, Il2rg, Il2ra)
- Cd28 is linked to TH cell

Genes and proteins (30): Cd86, Tnfrsf1b, Lamb2, Ifng, Thbs3, Vtn, Il2, Il4r, Il2rb, Lck, Lamb1, Il2rg, Il4, Col3a1, Cd40, Col1a1, Lamc2, Col1a2, Cd28, Cd40lg, Tnfrsf1a, Fn1, Cd80, Il2ra, Lamc1, Zap70, Lama5, Thbs1, Il5, Il5ra

Diagram labels: Early response; Inflammation; Fibrotic response; Blood or lymph; Epithelium
References:
- Monahan J et al. (1997) Attenuation of IL-5-mediated signal transduction, eosinophil survival, and inflammatory mediator release by a soluble human IL-5 receptor. J Immunol. PMID 9378992
- Greisenegger S et al. (2009) Polymorphisms in inflammatory genes and the risk of ischemic stroke and transient ischemic attack: results of a multilocus genotyping assay. Clin Chem. PMID 19028820